Organism: Marchantia polymorpha
Source: MapMan bin assignment (MapMan store resource 538)

Catalytic subunit alpha (1):
mapoly0081s0083

Regulatory subunit beta (1):
mapoly0023s0136

MapMan bin: Protein modification > phosphorylation > CMGC protein kinase superfamily > CK-II protein kinase heterodimer
Identifier: 18.4.3.9
Parent bin: Protein modification > phosphorylation > CMGC protein kinase superfamily
Child terms with annotated genes: Protein modification > phosphorylation > CMGC protein kinase superfamily > CK-II protein kinase heterodimer > catalytic subunit alpha (1); Protein modification > phosphorylation > CMGC protein kinase superfamily > CK-II protein kinase heterodimer > regulatory subunit beta (1)
